A KEGG organism pathway
Organism: Neisseria weaveri (Prokaryotes > Bacteria > Betaproteobacteria > Neisseria)
Genes are placed on KEGG's reference pathway by orthology. The organism may not use every step.

## Reactions
- L-Methionine => S-Adenosyl-L-methionine. Orthophosphate + Diphosphate + S-Adenosyl-L-methionine <=> ATP + L-Methionine + H2O (R00177, EC 2.5.1.6). Catalysed by S-adenosylmethionine synthetase: metK (SAMEA3174300_1427).
- 3-Dehydroshikimate => 3,5-Dehydroshikimate. 3-Dehydroshikimate + NADP+ <=> 3,5-Dehydroshikimate + NADPH + H+ (R12885, EC 1.1.1.25). Catalysed by shikimate dehydrogenase: aroE (SAMEA3174300_2000).

This pathway is Biosynthesis of various plant secondary metabolites - Neisseria weaveri.
KEGG pathway nwe00999
Class: Metabolism > Biosynthesis of other secondary metabolites
